Organism: Pomacea canaliculata. Proteins placed by automatic annotation (unreviewed entries).

Member: cytochrome-c oxidase (EC 7.1.1.9). Genes: COI (A7KPE5), COX1 (A0A068FSM5)
  4 Fe(II)-[cytochrome c] + O2 + 8 H(+)(in) = 4 Fe(III)-[cytochrome c] + 2 H2O + 4 H(+)(out) [RHEA:11436]
Other members. Genes: C0Q70_20529 (A0A2T7NFV2), C0Q70_18492 (A0A2T7NGQ2)

Pathway: oxidative phosphorylation (energy metabolism) in Pomacea canaliculata.
